Phytohormone action > brassinosteroid > conjugation and degradation
Oryza sativa Japonica Group, MapMan bin assignment (MapMan store resource 541)

Identifier: 11.3.3
Parent bin: Phytohormone action > brassinosteroid
Child terms with annotated genes: Phytohormone action > brassinosteroid > conjugation and degradation > brassinosteroid hydroxylase (CYP72B) (3)

Phytohormone action > brassinosteroid > conjugation and degradation > brassinosteroid hydroxylase (CYP72B) (3):
LOC4325222, LOC4341450, LOC4344107
